DNA replication in Cobetia crustatorum

Class: Genetic information processing. Proteins placed by automatic annotation (unreviewed entries).

Member: ribonucleoside-diphosphate reductase (EC 1.17.4.1). Genes: FQP86_03865 (A0A558HUK9), FQP86_03870 (A0A558HUL1)
  a 2'-deoxyribonucleoside 5'-diphosphate + [thioredoxin]-disulfide + H2O = a ribonucleoside 5'-diphosphate + [thioredoxin]-dithiol [RHEA:23252]
